Organism: Ictidomys tridecemlineatus
Source: Rat Genome Database Pathway Ontology annotations
Evidence codes: ISO sequence orthology

Genes annotated directly: ISO from SMPDB (37):
- Ada (adenosine deaminase)
- Adcy10 (adenylate cyclase 10)
- Adsl (adenylosuccinate lyase)
- Adss2 (adenylosuccinate synthase 2)
- Ak1 (adenylate kinase 1)
- Ampd1 (adenosine monophosphate deaminase 1)
- Aprt (adenine phosphoribosyltransferase)
- Atad1 (ATPase family AAA domain containing 1)
- Atic (5-aminoimidazole-4-carboxamide ribonucleotide formyltransferase/IMP cyclohydrolase)
- Dguok (deoxyguanosine kinase)
- Entpd5 (ectonucleoside triphosphate diphosphohydrolase 5)
- Entpd8 (ectonucleoside triphosphate diphosphohydrolase 8)
- Gart (phosphoribosylglycinamide formyltransferase, phosphoribosylglycinamide synthetase, phosphoribosylaminoimidazole synthetase)
- Gda (guanine deaminase)
- Gmpr (guanosine monophosphate reductase)
- Gmps (guanosine monophosphate synthase)
- Gucy1a2 (guanylate cyclase 1 soluble subunit alpha 2)
- Gucy1b1 (guanylate cyclase 1 soluble subunit beta 1)
- Guk1 (guanylate kinase 1)
- Hprt1 (hypoxanthine phosphoribosyltransferase 1)
- Impdh1 (inosine monophosphate dehydrogenase 1)
- Itpa (inosine triphosphatase)
- Nme6 (NME/NM23 nucleoside diphosphate kinase 6)
- Nt5c2 (5'-nucleotidase, cytosolic II)
- Nudt2 (nudix hydrolase 2)
- Nudt5 (nudix hydrolase 5)
- Paics (phosphoribosylaminoimidazole carboxylase and phosphoribosylaminoimidazolesuccinocarboxamide synthase)
- Pde10a (phosphodiesterase 10A)
- Pde4d (phosphodiesterase 4D)
- Pfas (phosphoribosylformylglycinamidine synthase)
- Pnp (purine nucleoside phosphorylase)
- Ppat (phosphoribosyl pyrophosphate amidotransferase)
- Prps1l1 (phosphoribosyl pyrophosphate synthetase 1 like 1)
- Rrm1 (ribonucleotide reductase catalytic subunit M1)
- Rrm2 (ribonucleotide reductase regulatory subunit M2)
- Txn (thioredoxin)
- Xdh (xanthine dehydrogenase)

Pathway: Lesch-Nyhan syndrome pathway
An inherited disorder with several psychomotor phenotypes resulting from altered purine metabolism, particularly the salvage pathway, due to defects in the hypoxanthine phosphoribosyltransferase 1 (HPRT1) gene, located on the X chromosome.
Identifier: PW:0001879
Synonyms: complete hypoxanthine-guanine phosphoribosyltransferase deficiency pathway; deficiency of IMP pyrophosphorylase pathway; HG-PRT deficiency pathway; hypoxanthine guanine phosphoribosyltransferase deficiency pathway; X-linked hyperuricemia pathway
Parent terms: is a inborn error of brain metabolic pathway; is a inborn error of purine-pyrimidine metabolism pathway; is a X-linked intellectual disability pathway
